Organism: Avicennia marina
Source: MapMan bin assignment (PLAZA 5.0)

Genes assigned to this bin (3):
- MSTRG.10825
- MSTRG.26113
- MSTRG.6445

MapMan bin: Protein modification > glycosylation > N-linked glycosylation > complex N-glycan maturation > N-acetylglucosaminyltransferase (GnT-II)
Identifier: 18.1.1.6.6
Parent bin: Protein modification > glycosylation > N-linked glycosylation > complex N-glycan maturation
